Tetrahydrofolate biosynthesis in Mycolicibacterium fallax

Class: Cofactor biosynthesis. Proteins placed by automatic annotation (unreviewed entries).

Sub-pathway: 2-amino-4-hydroxy-6-hydroxymethyl-7,8-dihydropteridine diphosphate from 7,8-dihydroneopterin triphosphate
Step 3 of 4: dihydroneopterin aldolase (EC 4.1.2.25); 7,8-dihydroneopterin oxygenase (EC 1.13.11.81). Genes: AWC04_07920 (A0A1X1RFR3)
  7,8-dihydroneopterin = 6-hydroxymethyl-7,8-dihydropterin + glycolaldehyde [RHEA:10540]
  7,8-dihydroneopterin + O2 = 7,8-dihydroxanthopterin + glycolaldehyde + formate + H(+) [RHEA:45332]
Step 4 of 4: 2-amino-4-hydroxy-6-hydroxymethyldihydropteridine diphosphokinase (EC 2.7.6.3). Genes: AWC04_07915 (A0A1X1RFA4)
  6-hydroxymethyl-7,8-dihydropterin + ATP = (7,8-dihydropterin-6-yl)methyl diphosphate + AMP + H(+) [RHEA:11412]

Sub-pathway: 7,8-dihydrofolate from 2-amino-4-hydroxy-6-hydroxymethyl-7,8-dihydropteridine diphosphate and 4-aminobenzoate
Step 1 of 2: dihydropteroate synthase (EC 2.5.1.15). Genes: AWC04_07925 (A0A1X1RFC1)
  (7,8-dihydropterin-6-yl)methyl diphosphate + 4-aminobenzoate = 7,8-dihydropteroate + diphosphate [RHEA:19949]

Not placed at a step:
Other members. Genes: AWC04_06715 (A0A1X1RH31), AWC04_01405 (A0A1X1RM29)
